Carbohydrate-active enzymes of one genome, by CAZy family (locus or protein name [GenBank protein]).
Glycoside Hydrolases (GH) in 45 proteins; GlycosylTransferases (GT) in 23 proteins; Polysaccharide Lyases (PL) in 2 proteins; Carbohydrate Esterases (CE) in 3 proteins; Carbohydrate-Binding Modules (CBM) in 18 proteins

GH1
  SAMEA2203271_00351 (Gmud_1) [VFH42998.1]
  SAMEA2203271_00531 (Lacg_1) [VFH44228.1]
  SAMEA2203271_01228 (Lacg_2) [VFH49071.1]
  SAMEA2203271_01987 (Gmud_2) [VFH51918.1]
  SAMEA2203271_00618 (BglH) [VFH44820.1]
  SAMEA2203271_00383 (CelA) [VFH43219.1]
  SAMEA2203271_00759 (BglA) (fragment) [VFH45783.1]
GH2+CBM71+CBM71
  SAMEA2203271_00675 (LacZ) [VFH45228.1]
GH13
  SAMEA2203271_01840 (TreC) [VFH51651.1]
  SAMEA2203271_01411 (AmyS) [VFH50092.1]
  SAMEA2203271_00420 (DexB) [VFH43470.1]
  SAMEA2203271_01057 (Nplt_1) (fragment) [VFH47898.1]
  SAMEA2203271_01346 (Nplt_2) (fragment) [VFH49765.1]
  SAMEA2203271_01854 (GtfA) [VFH51679.1]
GH20
  SAMEA2203271_00004 [VFH40825.1]
GH20+GH20
  SAMEA2203271_00159 (Strh_1) [VFH41700.1]
GH23
  SAMEA2203271_01170 (IaP) [VFH48688.1]
  SAMEA2203271_01040 [VFH47769.1]
GH25
  SAMEA2203271_00999 [VFH47481.1]
  SAMEA2203271_01588 (LytC) [VFH50854.1]
GH29
  SAMEA2203271_00009 [VFH40858.1]
GH31
  SAMEA2203271_00392 (YicI) [VFH43276.1]
GH32
  SAMEA2203271_01762 (SacA) [VFH51496.1]
  SAMEA2203271_01713 (ScrB) [VFH51339.1]
GH35
  SAMEA2203271_00161 (BgaC) [VFH41712.1]
GH36
  SAMEA2203271_01858 (AgaN) [VFH51687.1]
GH38
  SAMEA2203271_00006 (MngB) [VFH40837.1]
GH73
  SAMEA2203271_00978 (Lytb_4) [VFH47335.1]
GH77
  SAMEA2203271_02079 (MalM) [VFH52080.1]
GH88
  SAMEA2203271_00401 (UgL) [VFH43335.1]
GH92
  SAMEA2203271_00008 [VFH40852.1]
GH95
  SAMEA2203271_01647 [VFH51078.1]
  SAMEA2203271_00021 [VFH40928.1]
GH98+CBM47+CBM47+CBM47
  SAMEA2203271_00020 [VFH40922.1]
GH101+CBM32
  SAMEA2203271_00446 [VFH43652.1]
GH125
  SAMEA2203271_00007 [VFH40844.1]
GH185
  SAMEA2203271_00529 [VFH44216.1]
GT2
  SAMEA2203271_00193 (PgaC) [VFH41914.1]
  SAMEA2203271_00433 (EpsI) [VFH43565.1]
  SAMEA2203271_00175 (Kfoc_1) (fragment) [VFH41810.1]
  SAMEA2203271_00234 (Kfoc_2) [VFH42193.1]
  SAMEA2203271_01395 (HyaD) [VFH50014.1]
  SAMEA2203271_00176 (fragment) [VFH41812.1]
  SAMEA2203271_01613 (GtrB) [VFH50948.1]
GT4
  SAMEA2203271_00435 (PimA) [VFH43579.1]
  SAMEA2203271_00233 (MshA) [VFH42186.1]
  SAMEA2203271_00428 [VFH43530.1]
  SAMEA2203271_01396 (Cotsa_2) [VFH50019.1]
  SAMEA2203271_01086 (MgtA) [VFH48097.1]
  SAMEA2203271_01085 (CpoA) [VFH48089.1]
  SAMEA2203271_00429 (Cotsa_1) [VFH43538.1]
GT5
  SAMEA2203271_01132 (GlgA) [VFH48415.1]
GT28
  SAMEA2203271_00716 (MurG) [VFH45513.1]
GT35
  SAMEA2203271_02078 (Glgp-2) [VFH52078.1]
GT51
  SAMEA2203271_00447 (Pbp1A) [VFH43655.1]
  SAMEA2203271_02071 (Pbp1B) [VFH52065.1]
  SAMEA2203271_01979 (Pbp2A) [VFH51902.1]
GT119
  SAMEA2203271_01076 (FtsW) [VFH48032.1]
  SAMEA2203271_00825 (RodA) [VFH46252.1]
GT121
  SAMEA2203271_01853 [VFH51677.1]
PL12
  SAMEA2203271_00406 [VFH43372.1]
CE4
  SAMEA2203271_01501 (PgdA) [VFH50520.1]
CE7
  SAMEA2203271_01686 (CaH) [VFH51229.1]
CE9
  SAMEA2203271_02021 (NagA) [VFH51987.1]
CBM32+GH85
  SAMEA2203271_00549 (Strh_2) [VFH44340.1]
CBM34+GH13
  SAMEA2203271_01056 (BbmA) (fragment) [VFH47891.1]
CBM40+GH33
  neuraminidase (Nana_3) [VFH51221.1]
CBM40+GH33+GH33
  SAMEA2203271_01678 (Nanb_2) [VFH51197.1]
  SAMEA2203271_01371 (Nanb_1) [VFH49900.1]
CBM41+CBM41+CBM48+GH13
  SAMEA2203271_00354 (Pula_1) [VFH43020.1]
CBM41+CBM48+GH13
  SAMEA2203271_01127 (Pula_2) [VFH48381.1]
CBM47
  SAMEA2203271_00843 (fragment) [VFH46376.1]
  SAMEA2203271_00844 (Ply_1) (fragment) [VFH46385.1]
CBM48+GH13
  SAMEA2203271_01129 (GlgB) [VFH48395.1]
CBM50
  SAMEA2203271_02028 [VFH52001.1]
  SAMEA2203271_00198 (XlyA) [VFH41946.1]
CBM70+PL8
  SAMEA2203271_00394 [VFH43289.1]

Together, these records describe Streptococcus pneumoniae 2245STDY5605535.